Organism: Pedococcus cremeus. Proteins placed by automatic annotation (unreviewed entries).

Sub-pathway: L-threonine from L-aspartate
Step 1 of 5: aspartate kinase (EC 2.7.2.4). Genes: SAMN05216199_2953 (A0A1H9WJJ2)
  L-aspartate + ATP = 4-phospho-L-aspartate + ADP [RHEA:23776]
Step 2 of 5: aspartate-semialdehyde dehydrogenase (EC 1.2.1.11). Genes: asd (SAMN05216199_2195, A0A1H9UZG0), SAMN05216199_2952 (A0A1H9WIY3)
  L-aspartate 4-semialdehyde + phosphate + NADP(+) = 4-phospho-L-aspartate + NADPH + H(+) [RHEA:24284]
Step 3 of 5: homoserine dehydrogenase (EC 1.1.1.3). Genes: SAMN05216199_0985 (A0A1H9RHX2)
  L-homoserine + NAD(+) = L-aspartate 4-semialdehyde + NADH + H(+) [RHEA:15757]
  L-homoserine + NADP(+) = L-aspartate 4-semialdehyde + NADPH + H(+) [RHEA:15761]
Step 4 of 5: homoserine kinase (EC 2.7.1.39). Genes: thrB (SAMN05216199_0983, A0A1H9RH25)
  L-homoserine + ATP = O-phospho-L-homoserine + ADP + H(+) [RHEA:13985]
Step 5 of 5: threonine synthase (EC 4.2.3.1). Genes: SAMN05216199_0984 (A0A1H9RJL2)
  O-phospho-L-homoserine + H2O = L-threonine + phosphate [RHEA:10840]

Pathway: L-threonine biosynthesis (amino-acid biosynthesis) in Pedococcus cremeus.
